glutaminyl-tRNAgln biosynthesis via transamidation

Organism: Volvox carteri
Source: VcarteriCyc enzyme list, placed on PMN pathways by enzyme name (computationally predicted pathway/genome database)

Identifier: PWY-5921
Pathway class: Aminoacyl-tRNA Charging
Linked pathways: L-glutamate -> L-glutamate Biosynthesis
Evidence in the reference record: computational

Summary (from the reference record of this pathway):
The production of glutaminyl-tRNA-gln can occur in two different ways. In Gram-negative bacteria and in the cytosol of eukaryotic cells, there are separate tRNA synthetases for charging tRNAgln with L-glutamine and tRNAGlu with L-glutamate (see tRNA charging). However, Gram-positive bacteria (such as Bacillus subtilis), archaea and the chloroplasts and mitochondria of eukaryotic cells lack a synthetase for charging tRNAgln with L-glutamine (although in some protists and fungi, it is imported from the cytosol into mitochondria). This results in a misacylation of tRNAgln with L-glutamate by a nondiscriminating glutamyl-tRNAGlx synthetase. A second enzyme, glutamyl-tRNAGln amidotransferase, is used to transamidate the misacylated glutamyl-tRNA(gln) to glutaminyl-tRNA-gln. In [PMID 9342321] and in [PMID 18441100]). Other tRNA-dependent amino acid transformations have been reported for asparaginyl-tRNA, selenocysteinyl-tRNA and formylmethionyl-tRNA (reviewed in [PMID 9048478]).

Steps:
1. a tRNAGln + L-glutamate + ATP => an L-glutamyl-[tRNAGln] + AMP + diphosphate (EC 6.1.1.24; RXN-9386)
   no enzyme is linked to this step in the database
2. ATP + an L-glutamyl-[tRNAGln] => a 5-phosphooxy-L-glutamyl-[tRNAGln] + ADP (RXN-20082)
   no enzyme is linked to this step in the database
3. L-glutamine + H2O => L-glutamate + ammonia + H+ (EC 3.5.1.38, 3.5.1.2; GLUTAMIN-RXN)
   enzyme: glutaminase, encoded by Vocar.0050s0065, Vocar.0062s0021, Vocar.0048s0018, Vocar.0006s0089, Vocar.0006s0290, Vocar.0023s0062, Vocar.0005s0347, Vocar.0030s0063, Vocar.0001s1255, Vocar.0001s1304, Vocar.0001s1197, Vocar.0013s0043, Vocar.0056s0004, Vocar.0040s0105, Vocar.0064s0005, Vocar.0064s0016, Vocar.0018s0161
4. a 5-phosphooxy-L-glutamyl-[tRNAGln] + ammonium => an L-glutaminyl-[tRNAGln] + phosphate + H+ (RXN-20083)
   no enzyme is linked to this step in the database
   follows step 2

Genes (17): Vocar.0050s0065, Vocar.0062s0021, Vocar.0048s0018, Vocar.0006s0089, Vocar.0006s0290, Vocar.0023s0062, Vocar.0005s0347, Vocar.0030s0063, Vocar.0001s1255, Vocar.0001s1304, Vocar.0001s1197, Vocar.0013s0043, Vocar.0056s0004, Vocar.0040s0105, Vocar.0064s0005, Vocar.0064s0016, Vocar.0018s0161
